Organism: Zea mays
Source: MapMan bin assignment (PLAZA 5.0)

Genes assigned to this bin (7):
Zm00001eb438320 Zm00001eb437790 Zm00001eb441580 Zm00001eb437140 Zm00001eb437250 Zm00001eb226420 Zm00001eb442730

MapMan bin: Protein biosynthesis > organelle machinery > plastidial ribosome > small ribosomal subunit proteome > component psRPS2
Identifier: 17.7.2.2.2
Parent bin: Protein biosynthesis > organelle machinery > plastidial ribosome > small ribosomal subunit proteome
